Organism: Arabidopsis thaliana
Source: MapMan bin assignment (Mercator4 X4, Ensembl Plants 39)

Genes assigned to this bin (1):
- AT3G58610 (ketol-acid reductoisomerase)

MapMan bin: Amino acid metabolism > biosynthesis > aspartate family > aspartate-derived amino acids > isoleucine > ketol-acid reductoisomerase
Identifier: 4.1.2.2.8.4
Parent bin: Amino acid metabolism > biosynthesis > aspartate family > aspartate-derived amino acids > isoleucine
